# Slc5a3
Organism: Mus musculus (translated from human by orthology)
Identifier: Q9JKZ2
Protein name: Sodium/myo-inositol cotransporter

Regulation collected from pathway and interaction resources:
Nfat5 (Nuclear factor of activated T-cells 5) activates Slc5a3 [SPIKE; PMID 15522988]
Ar (Androgen receptor) regulates transcription of Slc5a3 [HTRIdb; PMID 20610535]